# Cellular respiration > tricarboxylic acid cycle > succinyl-CoA ligase heterodimer > subunit beta

Organism: Amborella trichopoda
Source: MapMan bin assignment (PLAZA 5.0)

Genes assigned to this bin (1):
- ATR0736G150

Identifier: 2.3.5.2
Parent bin: Cellular respiration > tricarboxylic acid cycle > succinyl-CoA ligase heterodimer
